Organism: Christiangramia echinicola. Proteins placed by automatic annotation (unreviewed entries).

Sub-pathway: S-adenosyl-L-methionine from L-methionine
Step 1 of 1: methionine adenosyltransferase (EC 2.5.1.6). Genes: metK (SAMN04488552_0841, A0A1H1LK23)
  L-methionine + ATP + H2O = S-adenosyl-L-methionine + phosphate + diphosphate [RHEA:21080]

Pathway: S-adenosyl-L-methionine biosynthesis (amino-acid biosynthesis) in Christiangramia echinicola.
